Lipid metabolism > sphingolipid biosynthesis > ceramide synthase (LOH)
Utricularia gibba, MapMan bin assignment (PLAZA 5.0)

Identifier: 5.4.6
Parent bin: Lipid metabolism > sphingolipid biosynthesis

Genes assigned to this bin (3):
- unitig_22.g5557
- unitig_62.g23704
- unitig_744.g24235
